# Pentose and glucuronate interconversions - Methanochimaera problematica
KEGG pathway mefw00040
Organism: Methanochimaera problematica (Prokaryotes > Archaea > Methanobacteriota > Methanochimaera)
Projected from a reference pathway through KEGG orthologs, so not all of it need apply to this organism.
Only part of this genome's gene assignments is listed here.
Class: Metabolism > Carbohydrate metabolism

Reactions:
- UDP-glucose <=> UDP-glucuronate. UDP-glucose + H2O + 2 NAD+ <=> UDP-glucuronate + 2 NADH + 2 H+ (R00286, EC 1.1.1.22). Catalysed by UDPglucose 6-dehydrogenase: F1737_06470.
- D-Glucose 1-phosphate => UDP-glucose. UTP + D-Glucose 1-phosphate <=> Diphosphate + UDP-glucose (R00289, EC 2.7.7.9). Catalysed by UTP--glucose-1-phosphate uridylyltransferase: galU (F1737_01005).
- D-Ribulose 1-phosphate <=> Glycerone phosphate + Glycolaldehyde (R12696, EC 4.1.2.17). Catalysed by L-fuculose-phosphate aldolase: F1737_04770.
